AMP biosynthesis via de novo pathway in Vibrio ziniensis

Class: Purine metabolism. Proteins placed by automatic annotation (unreviewed entries).

Sub-pathway: AMP from IMP
Step 1 of 2: adenylosuccinate synthase (EC 6.3.4.4). Genes: purA (G5S32_01325, A0A6G7CF53)
  IMP + L-aspartate + GTP = N(6)-(1,2-dicarboxyethyl)-AMP + GDP + phosphate + 2 H(+) [RHEA:15753]
Step 2 of 2: adenylosuccinate lyase (EC 4.3.2.2). Genes: purB (G5S32_09045, A0A6G7CJ53)
  (2S)-2-[5-amino-1-(5-phospho-beta-D-ribosyl)imidazole-4-carboxamido]succinate = 5-amino-1-(5-phospho-beta-D-ribosyl)imidazole-4-carboxamide + fumarate [RHEA:23920]
  N(6)-(1,2-dicarboxyethyl)-AMP = fumarate + AMP [RHEA:16853]
